Organism: Streptomyces griseoluteus. Proteins placed by automatic annotation (unreviewed entries).

Sub-pathway: XMP from IMP
Step 1 of 1: IMP dehydrogenase (EC 1.1.1.205). Genes: guaB (E5082_01190, A0A4Z1DSK9)
  IMP + NAD(+) + H2O = XMP + NADH + H(+) [RHEA:11708]

Pathway: XMP biosynthesis via de novo pathway (purine metabolism) in Streptomyces griseoluteus.
